Valine, leucine and isoleucine degradation in Modestobacter marinus BC501
Subsystem of EMBL GEMs Modestobacter marinus BC501, a genome-scale metabolic model of Modestobacter marinus BC501. It holds 4 reactions and 3 genes.
The model file names no subsystems; reactions are grouped by the subsystem or pathway that their identifiers have in BiGG, VMH, KEGG or MetaCyc, so a group may be only a fragment of its pathway.

reaction | equation | compartment | EC | gene rule | PMID
3-hydroxyacyl-CoA dehydratase (3-hydroxyisobutyryl-CoA) (mitochondria) | H2O + 2-Methylprop-2-enoyl-CoA -> (S)-3-Hydroxyisobutyryl-CoA | cytosol | 4.2.1.17 | - | -
2 Methylprop 2 enoyl CoA  2 Methylbut 2 enoyl CoA | H2O + Trans-2-Methylbut-2-enoyl-CoA <-> (S)-3-Hydroxy-2-methylbutyryl-CoA | cytosol | 4.2.1.17 | WP_014739489.1 | -
3 hydroxyacyl CoA dehydrogenase  2 Methylacetoacetyl CoA | NAD+ + (S)-3-Hydroxy-2-methylbutyryl-CoA <-> H+ + NADH + 2-Methyl-3-acetoacetyl-CoA | cytosol | 1.1.1.35 | - | -
2-Methylacetyl-CoA thiolase | CoA + 2-Methyl-3-acetoacetyl-CoA -> Acetyl-CoA + Propanoyl-CoA | cytosol | 2.3.1.9 | WP_014738150.1 or WP_014741988.1 | -